Pathway: Integrated stress response (ISR) signaling pathway - Anaerocellum diazotrophicum
KEGG pathway cdia04156
Organism: Anaerocellum diazotrophicum (Prokaryotes > Bacteria > other Bacillota > Caldicellulosiruptor)
The steps and any description are KEGG's general ones. This genome's genes are matched to them by orthology.
Only part of this genome's gene assignments is listed here.
Class: Cellular Processes > Cell growth and death

Genes:
dnaK (CaldiYA01_09600): molecular chaperone DnaK [K04043]
groL (CaldiYA01_04560): 60 kDa chaperonin [K04077; EC 5.6.1.7]
